A KEGG organism pathway
Organism: Candidatus Electrothrix aestuarii (Prokaryotes > Bacteria > Thermodesulfobacteriota > Electrothrix)
Projected from a reference pathway through KEGG orthologs, so not all of it need apply to this organism.
Only part of this genome's gene assignments is listed here.

Interactions and regulation (reference wiring, genes placed by orthology):
* Key: -> activation, -| inhibition, => induced expression, =| repressed expression, --- binding, -+- dissociation, ..> indirect effect, -/- lost interaction, ... state change.
* beta-Lactam antibiotics -| mrdA

Genes:
* nagZ (Q3M24_19040): beta-N-acetylhexosaminidase [K01207; EC 3.2.1.52]
* mrdA (Q3M24_01880): penicillin-binding protein 2 [K05515; EC 3.4.16.4]

The pathway described above: beta-Lactam resistance - Candidatus Electrothrix aestuarii
KEGG pathway eaj01501
Class: Human Diseases > Drug resistance: antimicrobial
